Organism: Halobellus ruber. Proteins placed by automatic annotation (unreviewed entries).

Sub-pathway: L-lysine from L-alpha-aminoadipate (Thermus route)
Step 2 of 5: [amino-group carrier protein]-L-2-aminoadipate 6-kinase (EC 2.7.2.17); [amino-group carrier protein]-L-glutamate 6-kinase (EC 2.7.2.19). Genes: lysZ (H5V44_13765, A0A7J9SMM9)
  [amino-group carrier protein]-C-terminal-N-(1,4-dicarboxybutan-1-yl)-L-glutamine + ATP = [amino-group carrier protein]-C-terminal-N-(1-carboxy-5-phosphooxy-5-oxopentan-1-yl)-L-glutamine + ADP [RHEA:41944]
  [amino-group carrier protein]-C-terminal-gamma-(L-glutamyl)-L-glutamate + ATP = [amino-group carrier protein]-C-terminal-gamma-(5-phospho-L-glutamyl)-L-glutamate + ADP [RHEA:52632]
Step 3 of 5: [amino-group carrier protein]-6-phospho-L-2-aminoadipate reductase (EC 1.2.1.103); [amino-group carrier protein]-5-phospho-L-glutamate reductase (EC 1.2.1.106). Genes: lysY (H5V44_13760, A0A7J9SK86)
  [amino-group carrier protein]-C-terminal-N-(1-carboxy-5-oxopentan-1-yl)-L-glutamine + phosphate + NADP(+) = [amino-group carrier protein]-C-terminal-N-(1-carboxy-5-phosphooxy-5-oxopentan-1-yl)-L-glutamine + NADPH + H(+) [RHEA:41948]
  [amino-group carrier protein]-C-terminal-gamma-(L-glutamyl-5-semialdehyde)-L-glutamate + phosphate + NADP(+) = [amino-group carrier protein]-C-terminal-gamma-(5-phospho-L-glutamyl)-L-glutamate + NADPH + H(+) [RHEA:52668]
Step 4 of 5: [amino group carrier protein]-gamma-(L-lysyl)-L-glutamate aminotransferase (EC 2.6.1.118); [amino-group carrier protein]-gamma-(L-ornithyl)-L-glutamate aminotransferase (EC 2.6.1.124). Genes: lysJ (H5V44_13770, A0A7J9SMR9)
  [amino-group carrier protein]-C-terminal-gamma-(L-lysyl)-L-glutamate + 2-oxoglutarate = [amino-group carrier protein]-C-terminal-N-(1-carboxy-5-oxopentan-1-yl)-L-glutamine + L-glutamate [RHEA:41952]
  [amino-group carrier protein]-C-terminal-gamma-(L-ornithyl)-L-glutamate + 2-oxoglutarate = [amino-group carrier protein]-C-terminal-gamma-(L-glutamyl-5-semialdehyde)-L-glutamate + L-glutamate [RHEA:52672]
Step 5 of 5: [amino group carrier protein]-lysine hydrolase (EC 3.5.1.130); [amino group carrier protein]-ornithine hydrolase (EC 3.5.1.132). Genes: lysK (H5V44_13775, A0A7J9SKW6)
  [amino-group carrier protein]-C-terminal-gamma-(L-lysyl)-L-glutamate + H2O = [amino-group carrier protein]-C-terminal-L-glutamate + L-lysine [RHEA:48684]
  [amino-group carrier protein]-C-terminal-gamma-(L-ornithyl)-L-glutamate + H2O = [amino-group carrier protein]-C-terminal-L-glutamate + L-ornithine [RHEA:52676]

Pathway: L-lysine biosynthesis via AAA pathway (amino-acid biosynthesis) in Halobellus ruber.
